One carbon pool by folate - Arachis ipaensis
KEGG pathway aip00670
Organism: Arachis ipaensis (Eukaryotes > Plants > Eudicots > Pea family)
Genes are placed on KEGG's reference pathway by orthology. The organism may not use every step.
Class: Metabolism > Metabolism of cofactors and vitamins

[C1-unit interconversion, prokaryotes (module M00140, partly present)]
1. Tetrahydrofolate <=> 5,10-Methylenetetrahydrofolate. 5,10-Methylenetetrahydrofolate + Glycine + H2O <=> Tetrahydrofolate + L-Serine (R00945, EC 2.1.2.1). Catalysed by glycine hydroxymethyltransferase: 107606105, 107623162, SHM4 (107629429), 107609164, 107631388, 107642301, 107622966, 107639509.
2. 5,10-Methylenetetrahydrofolate <=> 5,10-Methenyltetrahydrofolate. Reaction R01220. No gene is listed for this step.
3. 5,10-Methenyltetrahydrofolate <=> 10-Formyltetrahydrofolate. Reaction R01655. No gene is listed for this step.
4. 10-Formyltetrahydrofolate <=> Tetrahydrofolate. Tetrahydrofolate + Formate + ATP <=> ADP + Orthophosphate + 10-Formyltetrahydrofolate (R00943, EC 6.3.4.3). Catalysed by formate--tetrahydrofolate ligase: THFS (107618167).

[Further reactions]
- Tetrahydrofolate <=> 5,10-Methylenetetrahydrofolate. [Protein]-S8-aminomethyldihydrolipoyllysine + Tetrahydrofolate <=> Dihydrolipoylprotein + 5,10-Methylenetetrahydrofolate + Ammonia (R04125, EC 2.1.2.10). Catalysed by glycine cleavage system T protein (aminomethyltransferase): 107638635.
- 5,10-Methylenetetrahydrofolate <=> Dihydrofolate. dUMP + 5,10-Methylenetetrahydrofolate <=> Dihydrofolate + dTMP (R02101, EC 2.1.1.45). Catalysed by dihydrofolate reductase / thymidylate synthase: 107628864, 107623690, 107610060.
- Dihydrofolate <=> Tetrahydrofolate. Tetrahydrofolate + NAD+ <=> Dihydrofolate + NADH + H+ (R00936, EC 1.5.1.3). Catalysed by dihydrofolate reductase / thymidylate synthase: 107628864, 107623690, 107610060.
- Dihydrofolate <=> Tetrahydrofolate. Tetrahydrofolate + NADP+ <=> Dihydrofolate + NADPH + H+ (R00939, EC 1.5.1.3). Catalysed by dihydrofolate reductase / thymidylate synthase: 107628864, 107623690, 107610060.
- 5,10-Methylenetetrahydrofolate => 5-Methyltetrahydrofolate. 5-Methyltetrahydrofolate + NAD+ <=> 5,10-Methylenetetrahydrofolate + NADH + H+ (R07168, EC 1.5.1.54). Catalysed by methylenetetrahydrofolate reductase (NADH): 107622119.
- 5,10-Methenyltetrahydrofolate => Folinic acid. Folinic acid <=> 5,10-Methenyltetrahydrofolate + H2O (R02300, EC 2.1.2.10). Catalysed by glycine cleavage system T protein (aminomethyltransferase): 107638635.
- Folinic acid => 5,10-Methenyltetrahydrofolate. ATP + Folinic acid + H+ <=> ADP + Orthophosphate + 5,10-Methenyltetrahydrofolate (R02301, EC 6.3.3.2). Catalysed by 5-formyltetrahydrofolate cyclo-ligase: COG0212 (107644957), 107643450, 5-FCL (107643545).
- 5,10-Methenyltetrahydrofolate => Tetrahydrofolate. 5'-Phosphoribosylglycinamide + 5,10-Methenyltetrahydrofolate + H2O <=> 5'-Phosphoribosyl-N-formylglycinamide + Tetrahydrofolate (R04326, EC 2.1.2.2). Catalysed by phosphoribosylglycinamide formyltransferase: 107643995, 107604753.
- 10-Formyltetrahydrofolate => Tetrahydrofolate. 10-Formyltetrahydrofolate + H2O <=> Formate + Tetrahydrofolate (R00944, EC 3.5.1.10). Catalysed by formyltetrahydrofolate deformylase: 107640425, 107629720.
- 10-Formyltetrahydrofolate => Tetrahydrofolate. L-Methionyl-tRNA + 10-Formyltetrahydrofolate <=> Tetrahydrofolate + N-Formylmethionyl-tRNA (R03940, EC 2.1.2.9). Catalysed by methionyl-tRNA formyltransferase: PDE194 (107641389).
- 10-Formyltetrahydrofolate <=> Tetrahydrofolate. 10-Formyltetrahydrofolate + 5'-Phosphoribosylglycinamide <=> Tetrahydrofolate + 5'-Phosphoribosyl-N-formylglycinamide (R04325, EC 2.1.2.2). Catalysed by phosphoribosylglycinamide formyltransferase: 107643995, 107604753.
- 10-Formyltetrahydrofolate <=> Tetrahydrofolate. 10-Formyltetrahydrofolate + 1-(5'-Phosphoribosyl)-5-amino-4-imidazolecarboxamide <=> Tetrahydrofolate + 1-(5'-Phosphoribosyl)-5-formamido-4-imidazolecarboxamide (R04560, EC 2.1.2.3). Catalysed by phosphoribosylaminoimidazolecarboxamide formyltransferase / IMP cyclohydrolase: 107623335.
- Folate => Tetrahydrofolate. Tetrahydrofolate + 2 NAD+ <=> Folate + 2 NADH + 2 H+ (R00937, EC 1.5.1.3). Catalysed by dihydrofolate reductase / thymidylate synthase: 107628864, 107623690, 107610060.
- Folate => Tetrahydrofolate. Tetrahydrofolate + 2 NADP+ <=> Folate + 2 NADPH + 2 H+ (R00940, EC 1.5.1.3). Catalysed by dihydrofolate reductase / thymidylate synthase: 107628864, 107623690, 107610060.
- Folate <=> Dihydrofolate. Dihydrofolate + NAD+ <=> Folate + NADH + H+ (R02235, EC 1.5.1.3). Catalysed by dihydrofolate reductase / thymidylate synthase: 107628864, 107623690, 107610060.
- Folate <=> Dihydrofolate. Dihydrofolate + NADP+ <=> Folate + NADPH + H+ (R02236, EC 1.5.1.3). Catalysed by dihydrofolate reductase / thymidylate synthase: 107628864, 107623690, 107610060.

[Modules complete in this genome]
- Tetrahydrofolate biosynthesis, GTP => THF (M00126)
- Betaine biosynthesis, choline => betaine (M00555)
- Glycine cleavage system (M00621)
